Organism: Aminobacter aminovorans KCTC 2477, genome GCF_001605015.1 (Alphaproteobacteria); 12 of 16 orthologous groups of one pathway present.

- RsmA, 16S rRNA A1518 and A1519 N6-dimethyltransferase RsmA/KsgA/DIM1 (COG0030; EC 2.1.1.182): AA2016_RS22575 (WP_067964066.1, 276 aa)
  adenosine(1518)/adenosine(1519) in 16S rRNA + 4 S-adenosyl-L-methionine = N(6)-dimethyladenosine(1518)/N(6)-dimethyladenosine(1519) in 16S rRNA + 4 S-adenosyl-L-homocysteine + 4 H(+)
- RsmB, 16S rRNA C967 or C1407 C5-methylase, RsmB/RsmF family (COG0144; EC 2.1.1.176): AA2016_RS06275 (WP_249926005.1, 467 aa), AA2016_RS25640 (WP_067965123.1, 427 aa)
  cytidine(967) in 16S rRNA + S-adenosyl-L-methionine = 5-methylcytidine(967) in 16S rRNA + S-adenosyl-L-homocysteine + H(+)
- RsmC, 16S rRNA G1207 or 23S rRNA G1835 methylase RsmC/RlmG (COG2813; EC 2.1.1.172;EC 2.1.1.174): AA2016_RS00075 (WP_067954430.1, 338 aa)
  guanosine(1207) in 16S rRNA + S-adenosyl-L-methionine = N(2)-methylguanosine(1207) in 16S rRNA + S-adenosyl-L-homocysteine + H(+); guanosine(1835) in 23S rRNA + S-adenosyl-L-methionine = N(2)-methylguanosine(1835) in 23S rRNA + S-adenosyl-L-homocysteine + H(+)
- RsmD, 16S rRNA G966 N2-methylase RsmD (COG0742; EC 2.1.1.171): AA2016_RS20955 (WP_067963360.1, 184 aa)
  guanosine(966) in 16S rRNA + S-adenosyl-L-methionine = N(2)-methylguanosine(966) in 16S rRNA + S-adenosyl-L-homocysteine + H(+)
- RsmE, 16S rRNA U1498 N3-methylase RsmE (COG1385; EC 2.1.1.193): AA2016_RS25765 (WP_067965166.1, 243 aa)
  uridine(1498) in 16S rRNA + S-adenosyl-L-methionine = N(3)-methyluridine(1498) in 16S rRNA + S-adenosyl-L-homocysteine + H(+)
- RsmG, 16S rRNA G527 N7-methylase RsmG (COG0357; EC 2.1.1.170): AA2016_RS04050 (WP_067955809.1, 210 aa)
  guanosine(527) in 16S rRNA + S-adenosyl-L-methionine = N(7)-methylguanosine(527) in 16S rRNA + S-adenosyl-L-homocysteine
- RmsH, 16S rRNA C1402 N4-methylase RsmH (COG0275; EC 2.1.1.199): AA2016_RS13920 (WP_067960368.1, 338 aa)
  cytidine(1402) in 16S rRNA + S-adenosyl-L-methionine = N(4)-methylcytidine(1402) in 16S rRNA + S-adenosyl-L-homocysteine + H(+)
- RsmI, 16S rRNA C1402 (ribose-2'-O) methylase RsmI (COG0313; EC 2.1.1.198): AA2016_RS00495 (WP_067954576.1, 299 aa)
  cytidine(1402) in 16S rRNA + S-adenosyl-L-methionine = 2'-O-methylcytidine(1402) in 16S rRNA + S-adenosyl-L-homocysteine + H(+)
- RimM, 16S rRNA maturation factor RimM (COG0806): AA2016_RS04910 (WP_067965934.1, 198 aa)
- RsuA, 16S rRNA U516 or 23S rRNA U2605 pseudouridylate synthase RsuA (COG1187; EC 5.4.99.19): AA2016_RS20960 (WP_067963365.1, 691 aa)
  uridine(516) in 16S rRNA = pseudouridine(516) in 16S rRNA
- YbeY, 16S rRNA maturation RNase YbeY (COG0319): AA2016_RS00185 (WP_067954463.1, 170 aa)
- RlmE, 16S rRNA U1369 methylase RlmE/FtsJ (COG0293): AA2016_RS20335 (WP_067963048.1, 240 aa)
Not found in this genome: IMP4 (COG2136), Nop10 (COG2260), Tsr3 (COG2042), GAR1 (COG3277)

Pathway or system: 16S rRNA modification.
